Fatty acid biosynthesis in Fervidicoccus fontis (strain DSM 19380 / VKM B-2539 / Kam940)
Subsystem of Path2Models BMID000000142359, a genome-scale metabolic model of Fervidicoccus fontis (strain DSM 19380 / VKM B-2539 / Kam940). It holds 8 reactions and 3 genes.
The model assigns no subsystems; reactions are grouped by the KEGG pathway of their KEGG reaction, so a group may be only a fragment of its pathway. Arrows are two-way because the pipeline did not curate directions.

1. R07763, EC 1.1.1.100
   H(+) + 3-Oxostearoyl-[acp] + NADPH <-> 3-Hydroxyoctadecanoyl-[acp] + NADP(+)  (intracellular)
   Genes: FFONT_RS01980 or FFONT_RS04105 or FFONT_RS05280

2. (3R)-3-Hydroxypalmitoyl-[acyl-carrier-protein]:NADP+ oxidoreductase, EC 1.1.1.100, 2.3.1.85, 2.3.1.86
   H(+) + 3-oxopalmitoyl-[acyl-carrier protein] + NADPH <-> (3R)-3-Hydroxypalmitoyl-[acyl-carrier protein] + NADP(+)  (intracellular)
   Genes: FFONT_RS01980 or FFONT_RS04105 or FFONT_RS05280

3. (3R)-3-Hydroxytetradecanoyl-[acyl-carrier-protein]:NADP+ oxidoreductase, EC 1.1.1.100, 2.3.1.85, 2.3.1.86
   H(+) + 3-Oxotetradecanoyl-[acp] + NADPH <-> (3R)-3-Hydroxytetradecanoyl-[acyl-carrier protein] + NADP(+)  (intracellular)
   Genes: FFONT_RS01980 or FFONT_RS04105 or FFONT_RS05280

4. (3R)-3-Hydroxydodecanoyl-[acyl-carrier-protein]:NADP+ oxidoreductase, EC 1.1.1.100, 2.3.1.85, 2.3.1.86
   H(+) + 3-Oxododecanoyl-[acp] + NADPH <-> (R)-3-Hydroxydodecanoyl-[acp] + NADP(+)  (intracellular)
   Genes: FFONT_RS01980 or FFONT_RS04105 or FFONT_RS05280

5. (3R)-3-Hydroxydecanoyl-[acyl-carrier-protein]:NADP+ oxidoreductase, EC 1.1.1.100, 2.3.1.85, 2.3.1.86
   H(+) + 3-Oxodecanoyl-[acp] + NADPH <-> (3R)-3-Hydroxydecanoyl-[acyl-carrier protein] + NADP(+)  (intracellular)
   Genes: FFONT_RS01980 or FFONT_RS04105 or FFONT_RS05280

6. (3R)-3-Hydroxyoctanoyl-[acyl-carrier-protein]:NADP+ oxidoreductase, EC 1.1.1.100, 2.3.1.85, 2.3.1.86
   H(+) + 3-Oxooctanoyl-[acp] + NADPH <-> (3R)-3-Hydroxyoctanoyl-[acyl-carrier protein] + NADP(+)  (intracellular)
   Genes: FFONT_RS01980 or FFONT_RS04105 or FFONT_RS05280

7. (3R)-3-Hydroxyhexanoyl-[acyl-carrier-protein]:NADP+ oxidoreductase, EC 1.1.1.100, 2.3.1.85, 2.3.1.86
   H(+) + 3-Oxohexanoyl-[acp] + NADPH <-> (R)-3-Hydroxyhexanoyl-[acp] + NADP(+)  (intracellular)
   Genes: FFONT_RS01980 or FFONT_RS04105 or FFONT_RS05280

8. (3R)-3-Hydroxybutanoyl-[acyl-carrier protein]:NADP+ oxidoreductase, EC 1.1.1.100, 2.3.1.85, 2.3.1.86
   H(+) + acetoacetyl-[acyl-carrier protein] + NADPH <-> NADP(+) + (3R)-3-Hydroxybutanoyl-[acyl-carrier protein]  (intracellular)
   Genes: FFONT_RS01980 or FFONT_RS04105 or FFONT_RS05280

Genes: FFONT_RS01980, FFONT_RS04105, FFONT_RS05280